Pathway: Sphingolipid metabolism - Prevotella multiformis
KEGG pathway pmuf00600
Organism: Prevotella multiformis (Prokaryotes > Bacteria > Bacteroidota > Prevotella)
Projected from a reference pathway through KEGG orthologs, so not all of it need apply to this organism.
Only part of this genome's gene assignments is listed here.
Class: Metabolism > Lipid metabolism

Reactions:
Digalactosylceramide => Galactosylceramide. Digalactosylceramide + H2O <=> Galactosylceramide + D-Galactose (R04019, EC 3.2.1.22). Catalysed by alpha-galactosidase: J4864_03390, J4864_05980, J4864_09130.
Lactosylceramide => Glucosylceramide. Lactosylceramide + H2O <=> Glucosylceramide + D-Galactose (R03355, EC 3.2.1.23). Catalysed by beta-galactosidase: J4864_05515, J4864_08430.
Gangliotriaosylceramide-II3 sulfate => Lactosylceramide sulfate. Gangliotriaosylceramide-II3 sulfate + H2O <=> Lactosylceramide sulfate + N-Acetyl-D-galactosamine (R12963, EC 3.2.1.52). Catalysed by hexosaminidase: J4864_03295, J4864_10515.
GM4 => Galactosylceramide. Galactosylceramide + N-Acetylneuraminate <=> GM4 + H2O (R04018, EC 3.2.1.18). Catalysed by sialidase-1: J4864_00755.
Globoside => alpha-D-Galactosyl-(1->4)-beta-D-galactosyl-(1->4)-beta-D-glucosyl-(1<->1)-ceramide. alpha-D-Galactosyl-(1->4)-beta-D-galactosyl-(1->4)-beta-D-glucosyl-(1<->1)-ceramide + N-Acetyl-D-galactosamine <=> Globoside + H2O (R04184, EC 3.2.1.52). Catalysed by hexosaminidase: J4864_03295, J4864_10515.
alpha-D-Galactosyl-(1->4)-beta-D-galactosyl-(1->4)-beta-D-glucosyl-(1<->1)-ceramide => Lactosylceramide. alpha-D-Galactosyl-(1->4)-beta-D-galactosyl-(1->4)-beta-D-glucosyl-(1<->1)-ceramide + H2O <=> D-Galactose + Lactosylceramide (R03618, EC 3.2.1.22). Catalysed by alpha-galactosidase: J4864_03390, J4864_05980, J4864_09130.
N-Acetyl-D-galactosaminyl-(N-acetylneuraminyl)-D-galactosyl-D-glucosylceramide => GM3. N-Acetyl-D-galactosaminyl-(N-acetylneuraminyl)-D-galactosyl-D-glucosylceramide + H2O <=> GM3 + N-Acetyl-D-galactosamine (R04586, EC 3.2.1.52). Catalysed by hexosaminidase: J4864_03295, J4864_10515.
GM3 => Lactosylceramide. Lactosylceramide + N-Acetylneuraminate <=> GM3 + H2O (R03491, EC 3.2.1.18). Catalysed by sialidase-1: J4864_00755.
GA2 => Lactosylceramide. GA2 + H2O <=> Lactosylceramide + N-Acetyl-D-galactosamine (R03492, EC 3.2.1.52). Catalysed by hexosaminidase: J4864_03295, J4864_10515.
